Organism: Prasinoderma coloniale
Source: MapMan bin assignment (PLAZA 5.0)

Genes assigned to this bin (2):
- PRCOL_00002431
- PRCOL_00004963

MapMan bin: Protein modification > phosphorylation > protein serine/threonine phosphatase superfamily > PPP Fe-Zn-dependent phosphatase families > PP2A-class  phosphatase complexes > catalytic component C
Identifier: 18.4.25.1.2.5
Parent bin: Protein modification > phosphorylation > protein serine/threonine phosphatase superfamily > PPP Fe-Zn-dependent phosphatase families > PP2A-class  phosphatase complexes
